Propanoate metabolism in unclassified Christensenellaceae-Catabacteriaceae (metagenomic species pangenome msp_0560)
Subsystem of Gut microbiome atlas model msp_0560, a genome-scale metabolic model of unclassified Christensenellaceae-Catabacteriaceae (metagenomic species pangenome msp_0560). It holds 10 reactions.
The model file names no subsystems; reactions are grouped by the subsystem or pathway that their identifiers have in BiGG, VMH, KEGG or MetaCyc, so a group may be only a fragment of its pathway.

- Pyruvate + Malonyl-CoA <=> Acetyl-CoA + Oxaloacetate in the cytosol. Malonyl-CoA:pyruvate carboxyltransferase (EC 2.1.3.1), no gene assigned.
- CoA + Propionyladenylate => AMP + Propionyl-CoA in the cytosol. Propinol adenylate:CoA ligase (AMP-forming) (EC 6.2.1.1, 6.2.1.17), no gene assigned.
- Phosphate + H+ + Propionyl-CoA <=> CoA + Propionyl phosphate in the cytosol. acetyl-CoA:phosphate acetyltransferase (EC 2.3.1.8), no gene assigned.
- ADP + Propionyl phosphate => ATP + H+ + Propionate in the cytosol. ATP:acetate phosphotransferase (EC 2.7.2.1, 2.7.2.15), no gene assigned.
- NADH + H+ + 2-Oxobutyrate => NAD + 2-Hydroxybutyrate in the cytosol. 2-Hydroxybutyrate:NAD+ oxidoreductase (EC 1.1.1.27), no gene assigned.
- Glycerone-phosphate => Phosphate + H+ + 2-Oxopropanal in the cytosol. Glycerone-phosphate phospho-lyase (EC 4.2.3.3), no gene assigned.
- PPi + Propionyladenylate => ATP + H+ + Propionate in the cytosol. Propanoate:CoA ligase (AMP-forming) (EC 6.2.1.1, 6.2.1.17), no gene assigned.
- NADH + H+ + L-Lactaldehyde => NAD + 1,2-Propanediol in the cytosol. Propane-1,2-diol:NAD+ oxidoreductase (EC 1.1.1.77), no gene assigned.
- NADH + H+ + Propanal => NAD + Optal in the cytosol. Propane-1,3-diol:NAD+ 1-oxidoreductase (EC 1.1.1.202), no gene assigned.
- CoA + 2-Oxobutyrate => Formate + Propionyl-CoA in the cytosol. Acetyl-CoA:formate C-acetyltransferase (EC 2.3.1.54), no gene assigned.